Organism: Arabidopsis thaliana
Source: MapMan bin assignment (MapMan store resource 532)

Maltose transporter (2):
- RCP1 (root cap 1 (RCP1))
- AT5G17523 (maltose excess-like protein)

Glucose transporter (1):
- PGLCT (plastidic GLC translocator)

MapMan bin: Carbohydrate metabolism > starch metabolism > degradation > sugar translocation
Identifier: 3.2.3.4
Parent bin: Carbohydrate metabolism > starch metabolism > degradation
Child terms with annotated genes: Carbohydrate metabolism > starch metabolism > degradation > sugar translocation > maltose transporter (MEX) (2); Carbohydrate metabolism > starch metabolism > degradation > sugar translocation > glucose transporter (GlcT) (1)
